Organism: Marchantia polymorpha
Source: MapMan bin assignment (PLAZA 5.0)

Genes assigned to this bin (1):
- Mapoly0105s0035

MapMan bin: RNA processing > RNA surveillance > non-canonical RNA decapping and decay > exoribonuclease (RAT1/XRN2)
Identifier: 16.4.3.2
Parent bin: RNA processing > RNA surveillance > non-canonical RNA decapping and decay
